Organism: Spirodela polyrhiza
Source: MapMan bin assignment (MapMan store resource 545)

Genes assigned to this bin (4):
spipo17g0015100, spipo16g0009700, spipo1g0047100, spipo13g0024000

MapMan bin: Nutrient uptake > transition metal homeostasis > transport > ferric cation-chelator transporter (YSL)
Identifier: 25.4.4.8
Parent bin: Nutrient uptake > transition metal homeostasis > transport
